A KEGG organism pathway
Organism: Rhodobiaceae bacterium SMS8 (Prokaryotes > Bacteria > Alphaproteobacteria > unclassified Rhodobiaceae)
Projected from a reference pathway through KEGG orthologs, so not all of it need apply to this organism.

Reaction sequence 1:
Step 1: L-Glutamate => N-Acetyl-L-glutamate. Acetyl-CoA + L-Glutamate <=> CoA + N-Acetyl-L-glutamate (R00259, EC 2.3.1.1). Catalysed by glutamate N-acetyltransferase / amino-acid N-acetyltransferase: argJ (RHODOSMS8_02543); N-acetylglutamate synthase: RHODOSMS8_03188.
Step 2: N-Acetyl-L-glutamate => N-Acetyl-L-glutamate 5-phosphate. ATP + N-Acetyl-L-glutamate <=> ADP + N-Acetyl-L-glutamate 5-phosphate (R02649, EC 2.7.2.8). Catalysed by acetylglutamate kinase: argB (RHODOSMS8_03590).
Step 3: N-Acetyl-L-glutamate 5-phosphate => N-Acetyl-L-glutamate 5-semialdehyde. N-Acetyl-L-glutamate 5-semialdehyde + Orthophosphate + NADP+ <=> N-Acetyl-L-glutamate 5-phosphate + NADPH + H+ (R03443, EC 1.2.1.38). Catalysed by N-acetyl-gamma-glutamyl-phosphate reductase: argC (RHODOSMS8_01197).
Step 4: N-Acetyl-L-glutamate 5-semialdehyde => N-Acetylornithine. N-Acetylornithine + 2-Oxoglutarate <=> N-Acetyl-L-glutamate 5-semialdehyde + L-Glutamate (R02283, EC 2.6.1.11). Catalysed by acetylornithine/N-succinyldiaminopimelate aminotransferase: aruC (RHODOSMS8_03665).
Step 5: N-Acetylornithine => L-Ornithine. N-Acetylornithine + H2O <=> Acetate + L-Ornithine (R00669, EC 3.5.1.16). Catalysed by acetylornithine deacetylase: argE (RHODOSMS8_03669). Alternatively: N-Acetylornithine + L-Glutamate <=> L-Ornithine + N-Acetyl-L-glutamate (R02282, EC 2.3.1.35). Catalysed by glutamate N-acetyltransferase / amino-acid N-acetyltransferase: argJ.

Reaction sequence 2:
Step 1: Carbamoyl phosphate + L-Ornithine => L-Citrulline. Carbamoyl phosphate + L-Ornithine <=> Orthophosphate + L-Citrulline (R01398, EC 2.1.3.3). Catalysed by ornithine carbamoyltransferase: argF (RHODOSMS8_03666).
Step 2: L-Citrulline + L-Aspartate => N-(L-Arginino)succinate. ATP + L-Citrulline + L-Aspartate <=> AMP + Diphosphate + N-(L-Arginino)succinate (R01954, EC 6.3.4.5). Catalysed by argininosuccinate synthase: argG (RHODOSMS8_02938).
Step 3: N-(L-Arginino)succinate => L-Arginine + Fumarate. N-(L-Arginino)succinate <=> Fumarate + L-Arginine (R01086, EC 4.3.2.1). Catalysed by argininosuccinate lyase: argH (RHODOSMS8_02674).

Reaction sequence 3 (genes listed for only part of it):
Step 1: Ammonia => L-Glutamine. ATP + L-Glutamate + Ammonia <=> ADP + Orthophosphate + L-Glutamine (R00253, EC 6.3.1.2). Catalysed by glutamine synthetase: ipuC (RHODOSMS8_01365), puuA (RHODOSMS8_03076), glnA (RHODOSMS8_00818), puuA (RHODOSMS8_00547).
Step 2: L-Glutamine => Carbamoyl phosphate. 2 ATP + L-Glutamine + HCO3- + H2O <=> 2 ADP + Orthophosphate + L-Glutamate + Carbamoyl phosphate (R00575, EC 6.3.5.5). Catalysed by carbamoyl-phosphate synthase large subunit: carB (RHODOSMS8_01956); carbamoyl-phosphate synthase small subunit: carA (RHODOSMS8_01955).
Step 3: Carbamoyl phosphate => L-Citrulline. Reaction R01398 (argF), as in step 1 of reaction sequence 2.
Step 4: L-Citrulline => N-(L-Arginino)succinate. Reaction R01954 (argG), as in step 2 of reaction sequence 2.
Step 5: N-(L-Arginino)succinate => L-Arginine. Reaction R01086 (argH), as in step 3 of reaction sequence 2.
Step 6: L-Arginine => CO2 + Ammonia. Reaction R13308. No gene is listed for this step.

Further reactions:
* N-Acetyl-L-citrulline => L-Citrulline. N-Acetyl-L-citrulline + H2O <=> Acetate + L-Citrulline (R09107, EC 3.5.1.16). Catalysed by acetylornithine deacetylase: argE.
* L-Glutamine => Ammonia. L-Glutamine + H2O <=> L-Glutamate + Ammonia (R00256, EC 3.5.1.2, 6.3.5.5). Catalysed by carbamoyl-phosphate synthase large subunit: carB; carbamoyl-phosphate synthase small subunit: carA; phosphoribosylformylglycinamidine synthase subunit PurQ / glutaminase: purQ (RHODOSMS8_01591).
* Urea <=> Urea-1-carboxylate. ATP + Urea + HCO3- <=> ADP + Orthophosphate + Urea-1-carboxylate (R00774, EC 6.3.4.6). Catalysed by urea/guanidine carboxylase: accA1 (RHODOSMS8_03364).
* Urea-1-carboxylate => CO2. Urea-1-carboxylate + H2O <=> 2 CO2 + 2 Ammonia (R00005, EC 3.5.1.54). Catalysed by allophanate hydrolase: atzF (RHODOSMS8_03365).
* 2-Oxoglutarate => L-Glutamate. L-Aspartate + 2-Oxoglutarate <=> Oxaloacetate + L-Glutamate (R00355, EC 2.6.1.1). Catalysed by aspartate aminotransferase: RHODOSMS8_01991.

Compounds on the reference map, across all species:
CO2; Ammonia; L-Glutamate; 2-Oxoglutarate; L-Aspartate; L-Arginine; L-Glutamine; L-Ornithine; Urea; Fumarate; Carbamoyl phosphate; L-Citrulline; N-Acetylornithine; N-Acetyl-L-glutamate; Urea-1-carboxylate; N-Acetyl-L-glutamate 5-semialdehyde; N-(L-Arginino)succinate; N-Acetyl-L-glutamate 5-phosphate; N-Acetyl-L-citrulline; LysW-L-glutamate; LysW-L-glutamyl 5-phosphate; LysW-L-glutamate 5-semialdehyde; LysW-L-ornithine

The pathway described above: Arginine biosynthesis - Rhodobiaceae bacterium SMS8
KEGG pathway rbs00220
Class: Metabolism > Amino acid metabolism

Modules complete in this genome:
* Ornithine biosynthesis, glutamate => ornithine (M00028)
* Arginine biosynthesis, ornithine => arginine (M00844)

Related pathways:
* Citrate cycle (TCA cycle); Pyrimidine metabolism; Alanine, aspartate and glutamate metabolism; Arginine and proline metabolism; D-Amino acid metabolism; Nitrogen metabolism
